CTP biosynthesis via de novo pathway in Aspergillus thermomutatus

Class: Pyrimidine metabolism. Proteins placed by automatic annotation (unreviewed entries).

Sub-pathway: CTP from UDP
Step 2 of 2: CTP synthase (glutamine hydrolyzing) (EC 6.3.4.2). Genes: PYR7_2 (CDV56_109021, A0A397HS13)
  UTP + L-glutamine + ATP + H2O = CTP + L-glutamate + ADP + phosphate + 2 H(+) [RHEA:26426]
